AGORA2 Bacillus halotolerans RRC 101: Naphthalene degradation
Organism: Bacillus halotolerans RRC 101
5 reactions and 5 genes.

1. salicylate,NADH:oxygen oxidoreductase, EC 1.14.13.1
   4-Hydroxymethylsalicylate + 2 H+ + NADH + O2 → 4-Hydroxymethylcatechol + CO2 + H2O + NAD+  (cytosol)
   Genes: L236_RS0103000
   MetaNetX MNXR74932

2. salicylate,NADH:oxygen oxidoreductase, EC 1.14.13.1
   2 H+ + m-Cresotic acid + NADH + O2 → 4-Methylcatechol + CO2 + H2O + NAD+  (cytosol)
   Genes: L236_RS0103000
   MetaNetX MNXR60327

3. Spore photoproduct lyase (EC 4.1.99.-)
   2-Methylnaphthalene + Fumarate → Naphthyl-2-methyl-succinic acid  (cytosol)
   Genes: WP_024121198.1 or L236_RS0106940
   MetaNetX MNXR74911

4. Acetyl-CoA:acetoacetyl-CoA transferase, alpha subunit (EC 2.8.3.8), EC 2.8.3.-
   Naphthyl-2-methyl-succinic acid + Succinyl-CoA ⇌ Naphthyl-2-methyl-succinyl-CoA + Succinate  (cytosol)
   Genes: L236_RS0110315 and L236_RS0110310
   MetaNetX MNXR74912

5. salicylate,NADH:oxygen oxidoreductase, EC 1.14.13.1
   3-Methylsalicylate + 2 H+ + NADH + O2 → 3-Methylcatechol + CO2 + H2O + NAD+  (cytosol)
   Genes: L236_RS0103000
   MetaNetX MNXR60320